Organism: Carica papaya
Source: MapMan bin assignment (PLAZA 5.0)

Genes assigned to this bin (2):
- Cpa.g.sc109.3
- Cpa.g.sc109.1

MapMan bin: RNA biosynthesis > RNA polymerase II-dependent transcription > transcription elongation > PAF1C transcription initiation and elongation complex > component ELF7/PAF1
Identifier: 15.3.5.1.1
Parent bin: RNA biosynthesis > RNA polymerase II-dependent transcription > transcription elongation > PAF1C transcription initiation and elongation complex
